One subsystem of EMBL GEMs Desulfamplus magnetovallimortis, a genome-scale metabolic model of Desulfamplus magnetovallimortis: 3 reactions and 6 genes.
The model file names no subsystems; reactions are grouped by the subsystem or pathway that their identifiers have in BiGG, VMH, KEGG or MetaCyc, so a group may be only a fragment of its pathway.

- ATP + CoA + Hexadecanoate (n-C16:0) → AMP + Palmitoyl-CoA (n-C16:0CoA) + Diphosphate in the cytosol. Fatty acid  CoA ligase  hexadecanoate (EC 6.2.1.3), encoded by WP_080798415.1 or WP_080801036.1 or WP_080804563.1 or WP_080804914.1 or WP_080809009.1 or WP_080809498.1.
- ATP + CoA + Hexadecenoate (n-C16:1) → AMP + Hexadecenoyl-CoA (n-C16:1CoA) + Diphosphate in the cytosol. Fatty acid  CoA ligase  hexadecenoate, encoded by WP_080798415.1 or WP_080801036.1 or WP_080804914.1 or WP_080809009.1.
- ATP + CoA + Octadecenoate (n-C18:1) → AMP + Octadecenoyl-CoA (n-C18:1CoA) + Diphosphate in the cytosol. Fatty acid  CoA ligase  octadecenoate, encoded by WP_080798415.1 or WP_080801036.1 or WP_080804914.1 or WP_080809009.1.

Subsystem: Fatty acid activation